A KEGG organism pathway
Organism: Acidovorax radicis (Prokaryotes > Bacteria > Betaproteobacteria > Acidovorax)
Derived from the reference map by orthology, which does not show that the pathway is active here.

Reaction sequence 1:
(1) Pyruvate => (S)-2-Acetolactate. (S)-2-Acetolactate + CO2 <=> 2 Pyruvate (R00226, EC 2.2.1.6). Catalysed by acetolactate synthase I/II/III large subunit: KI609_05330, KI609_06885, KI609_14100; acetolactate synthase I/III small subunit: ilvN (KI609_14095).
(2) (S)-2-Acetolactate <=> 3-Hydroxy-3-methyl-2-oxobutanoic acid (R05071, EC 1.1.1.86). Catalysed by ketol-acid reductoisomerase: ilvC (KI609_14090).
(3) 3-Hydroxy-3-methyl-2-oxobutanoic acid <=> (R)-2,3-Dihydroxy-3-methylbutanoate. (R)-2,3-Dihydroxy-3-methylbutanoate + NADP+ <=> 3-Hydroxy-3-methyl-2-oxobutanoic acid + NADPH + H+ (R04440, EC 1.1.1.86). Catalysed by ketol-acid reductoisomerase: ilvC.
* Alternative to steps 2-3: (S)-2-Acetolactate => (R)-2,3-Dihydroxy-3-methylbutanoate. (R)-2,3-Dihydroxy-3-methylbutanoate + NADP+ <=> (S)-2-Acetolactate + NADPH + H+ (R04439, EC 1.1.1.86). Catalysed by ketol-acid reductoisomerase: ilvC.
(4) (R)-2,3-Dihydroxy-3-methylbutanoate => 3-Methyl-2-oxobutanoic acid. (R)-2,3-Dihydroxy-3-methylbutanoate <=> 3-Methyl-2-oxobutanoic acid + H2O (R04441, EC 4.2.1.9). Catalysed by dihydroxy-acid dehydratase: ilvD (KI609_15095), ilvD (KI609_15100).
(5) 3-Methyl-2-oxobutanoic acid => L-Valine. L-Valine + 2-Oxoglutarate <=> 3-Methyl-2-oxobutanoic acid + L-Glutamate (R01214, EC 2.6.1.42). Catalysed by branched-chain amino acid aminotransferase: KI609_01425.
(6) New starting compound: 2-Oxobutanoate => (S)-2-Aceto-2-hydroxybutanoate. Pyruvate + 2-Oxobutanoate <=> (S)-2-Aceto-2-hydroxybutanoate + CO2 (R08648, EC 2.2.1.6). Catalysed by acetolactate synthase I/II/III large subunit: KI609_05330, KI609_06885, KI609_14100; acetolactate synthase I/III small subunit: ilvN.
(7) (S)-2-Aceto-2-hydroxybutanoate <=> (R)-3-Hydroxy-3-methyl-2-oxopentanoate (R05069, EC 1.1.1.86). Catalysed by ketol-acid reductoisomerase: ilvC.
(8) (R)-3-Hydroxy-3-methyl-2-oxopentanoate <=> (R)-2,3-Dihydroxy-3-methylpentanoate. (R)-2,3-Dihydroxy-3-methylpentanoate + NADP+ <=> (R)-3-Hydroxy-3-methyl-2-oxopentanoate + NADPH + H+ (R05068, EC 1.1.1.86). Catalysed by ketol-acid reductoisomerase: ilvC.
(9) (R)-2,3-Dihydroxy-3-methylpentanoate => (S)-3-Methyl-2-oxopentanoic acid. (R)-2,3-Dihydroxy-3-methylpentanoate <=> (S)-3-Methyl-2-oxopentanoic acid + H2O (R05070, EC 4.2.1.9). Catalysed by dihydroxy-acid dehydratase: ilvD.
(10) (S)-3-Methyl-2-oxopentanoic acid => L-Isoleucine. L-Isoleucine + 2-Oxoglutarate <=> (S)-3-Methyl-2-oxopentanoic acid + L-Glutamate (R02199, EC 2.6.1.42). Catalysed by branched-chain amino acid aminotransferase: KI609_01425.

Reaction sequence 2:
(1) 3-Methyl-2-oxobutanoic acid + Acetyl-CoA => alpha-Isopropylmalate. alpha-Isopropylmalate + CoA <=> Acetyl-CoA + 3-Methyl-2-oxobutanoic acid + H2O (R01213, EC 2.3.3.13). Catalysed by 2-isopropylmalate synthase: leuA (KI609_00300), KI609_14080.
(2) alpha-Isopropylmalate <=> (2R,3S)-3-Isopropylmalate. alpha-Isopropylmalate <=> 2-Isopropylmaleate + H2O (R03968, EC 4.2.1.33). Catalysed by 3-isopropylmalate/(R)-2-methylmalate dehydratase large subunit: leuC (KI609_07380); 3-isopropylmalate/(R)-2-methylmalate dehydratase small subunit: leuD (KI609_07370). Then: (2R,3S)-3-Isopropylmalate <=> 2-Isopropylmaleate + H2O (R04001, EC 4.2.1.33). Catalysed by 3-isopropylmalate/(R)-2-methylmalate dehydratase large subunit: leuC; 3-isopropylmalate/(R)-2-methylmalate dehydratase small subunit: leuD.
(3) (2R,3S)-3-Isopropylmalate => 4-Methyl-2-oxopentanoate. (2R,3S)-3-Isopropylmalate + NAD+ <=> (2S)-2-Isopropyl-3-oxosuccinate + NADH + H+ (R04426, EC 1.1.1.85). Catalysed by 3-isopropylmalate dehydrogenase: leuB (KI609_07365). Then: 4-Methyl-2-oxopentanoate + CO2 <=> (2S)-2-Isopropyl-3-oxosuccinate (R01652). Non-enzymatic.

Reaction sequence 3 (genes listed for only part of it):
(1) Pyruvate => (R)-2-Methylmalate. Reaction R07399. No gene is listed for this step.
(2) (R)-2-Methylmalate => 2-Methylmaleate. (R)-2-Methylmalate <=> 2-Methylmaleate + H2O (R03896, EC 4.2.1.35). Catalysed by 3-isopropylmalate/(R)-2-methylmalate dehydratase large subunit: leuC; 3-isopropylmalate/(R)-2-methylmalate dehydratase small subunit: leuD.
(3) 2-Methylmaleate => D-erythro-3-Methylmalate. 2-Methylmaleate + H2O <=> D-erythro-3-Methylmalate (R03898, EC 4.2.1.35). Catalysed by 3-isopropylmalate/(R)-2-methylmalate dehydratase large subunit: leuC; 3-isopropylmalate/(R)-2-methylmalate dehydratase small subunit: leuD.
(4) D-erythro-3-Methylmalate => 2-Oxobutanoate. 2-Oxobutanoate + CO2 + NADH + H+ <=> D-erythro-3-Methylmalate + NAD+ (R00994, EC 1.1.1.85). Catalysed by 3-isopropylmalate dehydrogenase: leuB.

Further reactions:
* L-Threonine => 2-Oxobutanoate. L-Threonine <=> 2-Oxobutanoate + Ammonia (R00996, EC 4.3.1.19). Catalysed by threonine dehydratase: KI609_00770, ilvA (KI609_04030), KI609_05515, KI609_20165.
* 3-Methyl-2-oxobutanoic acid <=> L-Valine. L-Valine + Pyruvate <=> 3-Methyl-2-oxobutanoic acid + L-Alanine (R01215, EC 2.6.1.66). Catalysed by alanine-synthesizing transaminase: KI609_07455.
* L-Leucine <=> 4-Methyl-2-oxopentanoate. L-Leucine + 2-Oxoglutarate <=> 4-Methyl-2-oxopentanoate + L-Glutamate (R01090, EC 2.6.1.42). Catalysed by branched-chain amino acid aminotransferase: KI609_01425.

Name of this pathway: Valine, leucine and isoleucine biosynthesis - Acidovorax radicis
KEGG pathway arad00290
Class: Metabolism > Amino acid metabolism

Modules complete in this genome:
* Valine/isoleucine biosynthesis, pyruvate => valine / 2-oxobutanoate => isoleucine (M00019)
* Isoleucine biosynthesis, threonine => 2-oxobutanoate => isoleucine (M00570)
* Leucine biosynthesis, 2-oxoisovalerate => 2-oxoisocaproate (M00432)
